Organism: Beta vulgaris
Source: MapMan bin assignment (PLAZA 5.0)

Genes assigned to this bin (1):
- EL10Ac6g15358

MapMan bin: RNA biosynthesis > RNA polymerase II-dependent transcription > transcription co-activation > SAGA complex > DUB histone deubiquitinating module > component SUS1/ENY2
Identifier: 15.3.4.3.2.3
Parent bin: RNA biosynthesis > RNA polymerase II-dependent transcription > transcription co-activation > SAGA complex > DUB histone deubiquitinating module
